# Neomycin, kanamycin and gentamicin biosynthesis - Tyto alba (Barn owl)
KEGG pathway tala00524
Organism: Tyto alba (Barn owl) (Eukaryotes > Animals > Birds > Strigiformes)
Projected from a reference pathway through KEGG orthologs, so not all of it need apply to this organism.
Class: Metabolism > Biosynthesis of other secondary metabolites

## Reactions
D-Glucose => D-Glucose 6-phosphate. ATP + D-Glucose <=> ADP + D-Glucose 6-phosphate (R00299, EC 2.7.1.1, 2.7.1.2). Catalysed by hexokinase: HK3 (104357108), HKDC1 (104360392), HK1 (104365546), 104368811; glucokinase: GCK (104368397).
